Hypericibacter-adhaerens (paromita98/RECONSTRUCTION-OF-GENOME-SCALE-METABOLIC-MODEL): all-trans-farnesol biosynthesis
Organism: Hypericibacter adhaerens
4 reactions.

reaction | equation | compartment | EC | gene rule | PMID
Isopentenyl-diphosphate delta3-delta2-isomerase | Isopentenyldiphosphate <-> DMAPP | cytosol | 5.3.3.2 | - | -
Dimethylallyl-diphosphate:isopentenyl-diphosphate | Isopentenyldiphosphate + DMAPP <-> PPi + H+ + Geranyldiphosphate | cytosol | 2.5.1.1 | - | -
Geranyl-diphosphate:isopentenyl-diphosphate geranyltrans-transferase | Isopentenyldiphosphate + Geranyldiphosphate -> PPi + H+ + Farnesyldiphosphate | cytosol | 2.5.1.10 | - | -
Isopentenyl phosphate isomerase | Isopentenyl phosphate <-> DMAP | cytosol | 5.3.3.2 | - | -